Organism: Triticum aestivum
Source: MapMan bin assignment (PLAZA 5.0)

Genes assigned to this bin (3):
- LOC123098427 (ubiquitin carboxyl-terminal hydrolase 26)
- LOC123093154 (ubiquitin carboxyl-terminal hydrolase 26)
- LOC123084929 (ubiquitin carboxyl-terminal hydrolase 26)

MapMan bin: Protein homeostasis > ubiquitin-proteasome system > ubiquitin-fold protein deconjugation > ubiquitin deconjugation > UBP deubiquitinase activities > deubiquitinase (UBP26)
Identifier: 19.2.3.1.1.11
Parent bin: Protein homeostasis > ubiquitin-proteasome system > ubiquitin-fold protein deconjugation > ubiquitin deconjugation > UBP deubiquitinase activities
